IPPK
Organism: Homo sapiens
Evidence: text mining, prediction, high-throughput screens or automatic expansion of pathway diagrams; not curated as such by hand
Identifier: Q9H8X2
Protein name: Inositol-pentakisphosphate 2-kinase

Text-mined or predicted regulation:
Transcription factors without a cited paper, each regulates transcription of IPPK: CTCF, E2F4, EGR1, ETS1, FOXA1, HNF4A, SOX2, TFAP2C [PAZAR, DoRothEA confidence D]; ELF1, GABPA, YY1 [ENCODE-proximal]; ESR1 [PAZAR, ReMap, DoRothEA confidence B]; ESRRA, MBD1, MNT, NCOA1, NR2F6, TEAD2 [ReMap, DoRothEA confidence D]; FOXP1 [JASPAR, PAZAR, DoRothEA confidence C]